# Pyrimidine metabolism - Lawsonella clevelandensis
KEGG pathway cbq00240
Organism: Lawsonella clevelandensis (Prokaryotes > Bacteria > Actinomycetota > Lawsonella)
Projected from a reference pathway through KEGG orthologs, so not all of it need apply to this organism.
Class: Metabolism > Nucleotide metabolism

## Pyrimidine deoxyribonucleotide biosynthesis, UDP => dTTP (module M00938, complete in this genome)
(1) UDP => dUDP. dUDP + Thioredoxin disulfide + H2O <=> Thioredoxin + UDP (R02018, EC 1.17.4.1). Catalysed by ribonucleoside-diphosphate reductase alpha chain: AL705_06855; ribonucleoside-diphosphate reductase beta chain: AL705_05450.
(2) dUDP <=> dUTP. ATP + dUDP <=> ADP + dUTP (R02331, EC 2.7.4.6). Catalysed by nucleoside-diphosphate kinase: AL705_07120.
(3) dUTP => dUMP. dUTP + H2O <=> dUMP + Diphosphate (R02100, EC 3.6.1.23). Catalysed by dUTP diphosphatase: AL705_00685.
(4) dUMP => dTMP. dUMP + 5,10-Methylenetetrahydrofolate <=> Dihydrofolate + dTMP (R02101, EC 2.1.1.45). Catalysed by thymidylate synthase: AL705_02290. Alternatively: 5,10-Methylenetetrahydrofolate + dUMP + NADPH + H+ <=> Tetrahydrofolate + dTMP + NADP+ (R06613, EC 2.1.1.148). Catalysed by thymidylate synthase (FAD): thyX (AL705_00945).
(5) dTMP => dTDP. ATP + dTMP <=> ADP + dTDP (R02094, EC 2.7.4.9). Catalysed by dTMP kinase: AL705_06480.
(6) dTDP <=> dTTP. ATP + dTDP <=> ADP + dTTP (R02093, EC 2.7.4.6). Catalysed by nucleoside-diphosphate kinase: AL705_07120.

## Deoxyribonucleotide biosynthesis, ADP/GDP/CDP/UDP => dATP/dGTP/dCTP/dUTP (module M00053, complete in this genome)
(1) ADP => dADP. dADP + Thioredoxin disulfide + H2O <=> Thioredoxin + ADP (R02017, EC 1.17.4.1). Catalysed by ribonucleoside-diphosphate reductase alpha chain: AL705_06855; ribonucleoside-diphosphate reductase beta chain: AL705_05450.
(2) dADP => dATP. ATP + dADP <=> ADP + dATP (R01137, EC 2.7.4.6). Catalysed by nucleoside-diphosphate kinase: AL705_07120.
(3) New starting compound: GDP => dGDP. dGDP + Thioredoxin disulfide + H2O <=> GDP + Thioredoxin (R02019, EC 1.17.4.1). Catalysed by ribonucleoside-diphosphate reductase alpha chain: AL705_06855; ribonucleoside-diphosphate reductase beta chain: AL705_05450.
(4) dGDP => dGTP. ATP + dGDP <=> ADP + dGTP (R01857, EC 2.7.4.6). Catalysed by nucleoside-diphosphate kinase: AL705_07120.
(5) New starting compound: CDP => dCDP. dCDP + Thioredoxin disulfide + H2O <=> Thioredoxin + CDP (R02024, EC 1.17.4.1). Catalysed by ribonucleoside-diphosphate reductase alpha chain: AL705_06855; ribonucleoside-diphosphate reductase beta chain: AL705_05450.
(6) dCDP <=> dCTP. ATP + dCDP <=> ADP + dCTP (R02326, EC 2.7.4.6). Catalysed by nucleoside-diphosphate kinase: AL705_07120.
(7) New starting compound: UDP => dUDP. Reaction R02018 (AL705_06855, AL705_05450), as in step 1 of module M00938.
(8) dUDP <=> dUTP. Reaction R02331 (AL705_07120), as in step 2 of module M00938.

## De novo pyrimidine biosynthesis, glutamine (+ PRPP) => UMP (module M00051, partly present)
(1) L-Glutamine => Carbamoyl phosphate. 2 ATP + L-Glutamine + HCO3- + H2O <=> 2 ADP + Orthophosphate + L-Glutamate + Carbamoyl phosphate (R00575, EC 6.3.5.5). Catalysed by carbamoyl-phosphate synthase large subunit: carB (AL705_00400); carbamoyl-phosphate synthase small subunit: AL705_00405.
(2) Carbamoyl phosphate => N-Carbamoyl-L-aspartate. Carbamoyl phosphate + L-Aspartate <=> Orthophosphate + N-Carbamoyl-L-aspartate (R01397, EC 2.1.3.2). Catalysed by aspartate carbamoyltransferase catalytic subunit: AL705_00415.
(3) N-Carbamoyl-L-aspartate <=> (S)-Dihydroorotate. (S)-Dihydroorotate + H2O <=> N-Carbamoyl-L-aspartate (R01993, EC 3.5.2.3). Catalysed by dihydroorotase: pyrC (AL705_00410).
(4) (S)-Dihydroorotate <=> Orotate. (S)-Dihydroorotate + Quinone <=> Orotate + Hydroquinone (R01868, EC 1.3.5.2). Catalysed by dihydroorotate dehydrogenase: AL705_00185.
(5) Orotate + 5-Phospho-alpha-D-ribose 1-diphosphate <=> Orotidine 5'-phosphate. Orotidine 5'-phosphate + Diphosphate <=> Orotate + 5-Phospho-alpha-D-ribose 1-diphosphate (R01870, EC 2.4.2.10). Catalysed by orotate phosphoribosyltransferase: AL705_05535.
(6) Orotidine 5'-phosphate => UMP. Orotidine 5'-phosphate <=> UMP + CO2 (R00965, EC 4.1.1.23). Catalysed by orotidine-5'-phosphate decarboxylase: AL705_00395.

## Pyrimidine ribonucleotide biosynthesis, UMP => UDP/UTP,CDP/CTP (module M00052, partly present)
(1) UMP <=> UDP. ATP + UMP <=> ADP + UDP (R00158, EC 2.7.4.22). Catalysed by uridylate kinase: pyrH (AL705_01140).
(2) UDP <=> UTP. ATP + UDP <=> ADP + UTP (R00156, EC 2.7.4.6). Catalysed by nucleoside-diphosphate kinase: AL705_07120.
(3) UTP => CTP. Reaction R00571 or R00573. No gene is listed for this step.
(4) CTP <=> CDP. ATP + CDP <=> ADP + CTP (R00570, EC 2.7.4.6). Catalysed by nucleoside-diphosphate kinase: AL705_07120.

## Further reactions
Uracil => UMP. UMP + Diphosphate <=> Uracil + 5-Phospho-alpha-D-ribose 1-diphosphate (R00966, EC 2.4.2.9). Catalysed by uracil phosphoribosyltransferase: AL705_06330; pyrimidine operon attenuation protein / uracil phosphoribosyltransferase: AL705_00420.
UMP => Uridine. UMP + H2O <=> Uridine + Orthophosphate (R00963, EC 3.1.3.5). Catalysed by 5'-nucleotidase: AL705_03550.
dUMP => dUDP. ATP + dUMP <=> ADP + dUDP (R02098, EC 2.7.4.9). Catalysed by dTMP kinase: AL705_06480.
dUMP => Deoxyuridine. dUMP + H2O <=> Deoxyuridine + Orthophosphate (R02102, EC 3.1.3.5). Catalysed by 5'-nucleotidase: AL705_03550.
dTMP => Thymidine. dTMP + H2O <=> Thymidine + Orthophosphate (R01569, EC 3.1.3.5). Catalysed by 5'-nucleotidase: AL705_03550.
dTTP => dTMP. dTTP + H2O <=> dTMP + Diphosphate (R11323, EC 3.6.1.-). Catalysed by nucleoside triphosphate pyrophosphatase: AL705_06370.
UTP => UMP. UTP + H2O <=> UMP + Diphosphate (R00662, EC 3.6.1.-). Catalysed by nucleoside triphosphate pyrophosphatase: AL705_06370.
UTP => dUTP. UTP + Formate <=> dUTP + CO2 + H2O (R11635, EC 1.1.98.6). Catalysed by ribonucleoside-triphosphate reductase (formate): AL705_04980.
CTP => CMP. CTP + H2O <=> CMP + Diphosphate (R00515, EC 3.6.1.-). Catalysed by nucleoside triphosphate pyrophosphatase: AL705_06370.
CMP => Cytidine. CMP + H2O <=> Cytidine + Orthophosphate (R00511, EC 3.1.3.5). Catalysed by 5'-nucleotidase: AL705_03550.
dCMP => Deoxycytidine. dCMP + H2O <=> Deoxycytidine + Orthophosphate (R01664, EC 3.1.3.5). Catalysed by 5'-nucleotidase: AL705_03550.
2'-Deoxy-5-hydroxymethylcytidine-5'-diphosphate => 2'-Deoxy-5-hydroxymethylcytidine-5'-triphosphate. 2'-Deoxy-5-hydroxymethylcytidine-5'-diphosphate + ATP <=> 2'-Deoxy-5-hydroxymethylcytidine-5'-triphosphate + ADP (R00139, EC 2.7.4.6). Catalysed by nucleoside-diphosphate kinase: AL705_07120.
dCTP => dUTP. dCTP + H2O <=> dUTP + Ammonia (R02325, EC 3.5.4.13). Catalysed by dCTP deaminase: AL705_05430.
CTP => dCTP. CTP + Formate <=> dCTP + CO2 + H2O (R11636, EC 1.1.98.6). Catalysed by ribonucleoside-triphosphate reductase (formate): AL705_04980.

## Modules complete in this genome
Deoxyribonucleotide biosynthesis, ADP/GDP/CDP/UDP => dATP/dGTP/dCTP/dUTP (M00053)
Pyrimidine deoxyribonucleotide biosynthesis, UDP => dTTP (M00938)
